GDP-L-fucose biosynthesis via de novo pathway in Methylovulum psychrotolerans

Class: Nucleotide-sugar biosynthesis. Proteins placed by automatic annotation (unreviewed entries).

Sub-pathway: GDP-L-fucose from GDP-alpha-D-mannose
Step 2 of 2: GDP-L-fucose synthase (EC 1.1.1.271). Genes: fcl (AADEFJLK_02319, A0A2S5CMW6)
  GDP-beta-L-fucose + NADP(+) = GDP-4-dehydro-alpha-D-rhamnose + NADPH + H(+) [RHEA:18885]
